L-arginine biosynthesis in Pseudomonas laurylsulfativorans

Class: Amino-acid biosynthesis. Proteins placed by automatic annotation (unreviewed entries).

Sub-pathway: N(2)-acetyl-L-ornithine from L-glutamate
Step 1 of 4: amino-acid N-acetyltransferase (EC 2.3.1.1). Genes: argA (B0D71_16935, A0A2S3VLV9)
  L-glutamate + acetyl-CoA = N-acetyl-L-glutamate + CoA + H(+) [RHEA:24292]
Step 1 of 4: amino-acid N-acetyltransferase (EC 2.3.1.1); glutamate N-acetyltransferase (EC 2.3.1.35). Genes: argJ (B0D71_26920, A0A2S3VGP7)
  L-glutamate + acetyl-CoA = N-acetyl-L-glutamate + CoA + H(+) [RHEA:24292]
  N(2)-acetyl-L-ornithine + L-glutamate = N-acetyl-L-glutamate + L-ornithine [RHEA:15349]
Step 2 of 4: acetylglutamate kinase (EC 2.7.2.8). Genes: argB (B0D71_17510, A0A2S3VM49)
  N-acetyl-L-glutamate + ATP = N-acetyl-L-glutamyl 5-phosphate + ADP [RHEA:14629]
Step 3 of 4: N-acetyl-gamma-glutamyl-phosphate reductase (EC 1.2.1.38). Genes: argC (B0D71_21580, A0A2S3VJG4)
  N-acetyl-L-glutamate 5-semialdehyde + phosphate + NADP(+) = N-acetyl-L-glutamyl 5-phosphate + NADPH + H(+) [RHEA:21588]
Step 4 of 4: acetylornithine transaminase (EC 2.6.1.11). Genes: argD (B0D71_28445, A0A2S3VGG9), argD (B0D71_07555, A0A2S3VSW9)
  N(2)-acetyl-L-ornithine + 2-oxoglutarate = N-acetyl-L-glutamate 5-semialdehyde + L-glutamate [RHEA:18049]

Sub-pathway: carbamoyl phosphate from bicarbonate
Step 1 of 1: carbamoyl-phosphate synthase (glutamine-hydrolyzing) (EC 6.3.5.5). Genes: carA (B0D71_06530, A0A2S3VRI3)
  hydrogencarbonate + L-glutamine + 2 ATP + H2O = carbamoyl phosphate + L-glutamate + 2 ADP + phosphate + 2 H(+) [RHEA:18633]
  L-glutamine + H2O = L-glutamate + NH4(+) [RHEA:15889]
Step 1 of 1: carbamoyl-phosphate synthase (glutamine-hydrolyzing) (EC 6.3.5.5); carbamoyl-phosphate synthase (ammonia) (EC 6.3.4.16). Genes: carB (B0D71_06535, A0A2S3VRG9)
  hydrogencarbonate + L-glutamine + 2 ATP + H2O = carbamoyl phosphate + L-glutamate + 2 ADP + phosphate + 2 H(+) [RHEA:18633]
  hydrogencarbonate + NH4(+) + 2 ATP = carbamoyl phosphate + 2 ADP + phosphate + 2 H(+) [RHEA:18029]

Sub-pathway: L-arginine from L-ornithine and carbamoyl phosphate
Step 2 of 3: argininosuccinate synthase (EC 6.3.4.5). Genes: argG (B0D71_19930, A0A2S3VLR3)
  L-citrulline + L-aspartate + ATP = 2-(N(omega)-L-arginino)succinate + AMP + diphosphate + H(+) [RHEA:10932]
Step 3 of 3: argininosuccinate lyase (EC 4.3.2.1). Genes: argH (B0D71_17255, A0A2S3VM01)
  2-(N(omega)-L-arginino)succinate = fumarate + L-arginine [RHEA:24020]
